Organism: Yoonia ponticola. Proteins placed by automatic annotation (unreviewed entries).

Other members. Genes: FHS72_000567 (A0A7W9BI25)

Pathway: acetoin degradation (ketone degradation) in Yoonia ponticola.
